Styrene degradation - Dyella stictolepturae 20L07
KEGG pathway dsg00643
Organism: Dyella stictolepturae 20L07 (Prokaryotes > Bacteria > other Gammaproteobacteria > Lysobacterales)
The steps and any description are KEGG's general ones. This genome's genes are matched to them by orthology.
Only part of this genome's gene assignments is listed here.
Class: Metabolism > Xenobiotics biodegradation and metabolism

## Reactions
4-Maleylacetoacetate <=> 4-Fumarylacetoacetate (R03181, EC 5.2.1.2). Catalysed by maleylacetoacetate isomerase: maiA (ACQZ29_15075).
